One subsystem of KBase model GCF_000013865.1, a genome-scale metabolic model of Polaromonas sp. JS666: 3 reactions and 2 genes.
The model file names no subsystems; reactions are grouped by the subsystem or pathway that their identifiers have in BiGG, VMH, KEGG or MetaCyc, so a group may be only a fragment of its pathway.

1. AMP,sulfite:thioredoxin-disulfide oxidoreductase(adenosine-5'-phosphosulfate-forming), EC 1.8.4.10
   APS + trdrd => AMP + H+ + Sulfite + trdox  (cytosol)
   Genes: BPRO_RS11620

2. hydrogen-sulfide:NADP+ oxidoreductase, EC 1.8.1.2, 1.8.2.2
   3 H2O + 3 NADP + H2S <=> 3 NADPH + 3 H+ + Sulfite  (cytosol)
   Genes: BPRO_RS11630

3. adenosine 3',5'-bisphosphate,sulfite:oxidized-thioredoxin oxidoreductase (3'-phosphoadenosine-5'-phosphosulfate -forming), EC 1.8.4.8
   3-phosphoadenylylsulfate + trdrd => Adenosine 3-5-bisphosphate + H+ + Sulfite + trdox  (cytosol)
   Genes: BPRO_RS11620

Genes: BPRO_RS11620, BPRO_RS11630

Subsystem: Sulfur metabolism